Pathway: trandolapril pharmacokinetics pathway
Species: Pan paniscus
Database: Rat Genome Database Pathway Ontology annotations
Description: The pathway of processing - absorption, distribution, metabolism or elimination - of trandolapril, an ACE inhibitor. Genetic variations can result in changes in the availability of the drug.
Identifier: PW:0001726
Parent terms: is a ACE inhibitor pharmacokinetics pathway; is a trandolapril drug pathway
Evidence codes: ISO sequence orthology

Genes annotated directly (1):
- ACE (angiotensin I converting enzyme): ISO from SMPDB
